TCA cycle in Yimella cx-51

Genome GCF_017654605.1 (Actinomycetota); 13 of 16 orthologous groups present.

- GltA, Citrate synthase (COG0372; EC 2.3.3.16): J5M86_RS11195 (WP_188059355.1, 428 aa)
- AcnA, Aconitase A (COG1048; EC 4.2.1.3): J5M86_RS08600 (WP_188061027.1, 901 aa)
- Icd, Isocitrate dehydrogenase (COG0538; EC 1.1.1.42): J5M86_RS03690 (WP_188061591.1, 407 aa)
- LeuB, Isocitrate dehydrogenase (COG0473; EC 1.1.1.42): J5M86_RS10165 (WP_188060458.1, 352 aa)
- SucA, 2-oxoglutarate dehydrogenase complex, dehydrogenase (E1) component (COG0567; EC 1.2.4.2): J5M86_RS10650 (WP_188059449.1, 1289 aa)
- SucD, Succinyl-CoA synthetase, alpha subunit (COG0074; EC 6.2.1.5): J5M86_RS03640 (WP_188061601.1, 296 aa)
- SucC, Succinyl-CoA synthetase, beta subunit (COG0045; EC 6.2.1.5): J5M86_RS03635 (WP_188061602.1, 393 aa)
- SdhA, Succinate dehydrogenase, flavoprotein subunit (COG1053; EC 1.3.5.1): J5M86_RS03820 (WP_188061566.1, 665 aa)
- SdhB/FrdB, Succinate dehydrogenase, Fe-S protein subunit (COG0479; EC 1.3.5.1): J5M86_RS03825 (WP_188061565.1, 246 aa), J5M86_RS14000 (WP_188058869.1, 247 aa)
- TtdA, Fumarate hydratase class I, N-terminal domain (COG1951; EC 4.2.1.2): J5M86_RS11490 (WP_188059299.1, 561 aa)
- FumA, Fumarate hydratase class I, C-terminal domain (COG1838; EC 4.2.1.2): J5M86_RS11490 (WP_188059299.1, 561 aa)
- FumC, Fumarase hydratase, class II (COG0114; EC 4.2.1.2): J5M86_RS01260 (WP_188059870.1, 463 aa)
- Mdh, Malate dehydrogenase (COG0039; EC 1.1.1.37): J5M86_RS03680 (WP_188061593.1, 326 aa), J5M86_RS11280 (WP_188059339.1, 316 aa)
Not found in this genome: AcnB (COG1049), IcdM (COG2838), AllD (COG2055)
